Organism: Helianthus annuus
Source: MapMan bin assignment (PLAZA 5.0)

Genes assigned to this bin (1):
- HanXRQChr14g0437161

MapMan bin: Amino acid metabolism > degradation > branched-chain amino acid > branched-chain alpha-keto acid dehydrogenase complex > E1 2-oxoisovalerate dehydrogenase subcomplex > subunit beta
Identifier: 4.2.7.2.1.2
Parent bin: Amino acid metabolism > degradation > branched-chain amino acid > branched-chain alpha-keto acid dehydrogenase complex > E1 2-oxoisovalerate dehydrogenase subcomplex
